KBase model GCF_000011205.1: Valine, leucine and isoleucine degradation
Organism: Sulfurisphaera tokodaii str. 7
9 reactions and 12 genes.
The model file names no subsystems; reactions are grouped by the subsystem or pathway that their identifiers have in BiGG, VMH, KEGG or MetaCyc, so a group may be only a fragment of its pathway.

1. (2S,3S)-3-hydroxy-2-methylbutanoyl-CoA:NAD+ oxidoreductase (rxn02933_c0), EC 1.1.1.178, 1.1.1.35
   NAD + 2-methyl-3-hydroxy-butyryl-CoA <=> NADH + H+ + 2-Methylacetoacetyl-CoA  (cytosol)
   Genes: STK_RS00375 and STK_RS11600

2. acetyl-CoA:propanoyl-CoA 2-C-acetyltransferase (rxn00676_c0), EC 2.3.1.16, 2.3.1.9
   Acetyl-CoA + Propionyl-CoA <=> CoA + 2-Methylacetoacetyl-CoA  (cytosol)
   Genes: STK_RS00505 and STK_RS02940

3. (S)-3-Hydroxyisobutyryl-CoA hydro-lyase (rxn02949_c0), EC 4.2.1.17
   H2O + Methacrylyl-CoA <=> (S)-3-Hydroxyisobutyryl-CoA  (cytosol)
   Genes: STK_RS13305 and STK_RS08470 and STK_RS00275 and STK_RS13300 and STK_RS03445 and STK_RS00500

4. (2S,3S)-3-Hydroxy-2-methylbutanoyl-CoA hydro-liase (rxn02934_c0), EC 4.2.1.17
   2-methyl-3-hydroxy-butyryl-CoA <=> H2O + Tiglyl-CoA  (cytosol)
   Genes: STK_RS13305 and STK_RS08470 and STK_RS00275 and STK_RS13300 and STK_RS03445 and STK_RS00500

5. Methylmalonyl-CoA epimerase (rxn01996_c0), EC 5.1.99.1
   L-methylmalonyl-CoA <=> D-methylmalonyl-CoA  (cytosol)
   Genes: mce

6. (R)-Methylmalonyl-CoA CoA-carbonylmutase (rxn00602_c0), EC 5.4.99.2
   L-methylmalonyl-CoA <=> Succinyl-CoA  (cytosol)
   Genes: STK_RS03140

7. L-Isoleucine:2-oxoglutarate aminotransferase (rxn01575_c0), EC 2.6.1.42
   L-Glutamate + 3MOP => 2-Oxoglutarate + L-Isoleucine  (cytosol)

8. L-leucine:NAD+ oxidoreductase(deaminating) (rxn00804_c0), EC 1.4.1.9
   NADH + NH3 + H+ + 4MOP => H2O + NAD + L-Leucine  (cytosol)

9. L-Valine:NAD+ oxidoreductase(deaminating) (rxn01045_c0), EC 1.4.1.-, 1.4.1.23, 1.4.1.9
   NADH + NH3 + H+ + 3-Methyl-2-oxobutanoate => H2O + NAD + L-Valine  (cytosol)

Genes: STK_RS00375, STK_RS11600, STK_RS13305, STK_RS08470, STK_RS00275, STK_RS13300, STK_RS03445, STK_RS00500, mce, STK_RS03140, STK_RS00505, STK_RS02940